AMP biosynthesis via de novo pathway in Leptotrichia shahii

Class: Purine metabolism. Proteins placed by automatic annotation (unreviewed entries).

Sub-pathway: AMP from IMP
Step 1 of 2: adenylosuccinate synthase (EC 6.3.4.4). Genes: purA (JCM16776_1480, A0A510JPT9)
  IMP + L-aspartate + GTP = N(6)-(1,2-dicarboxyethyl)-AMP + GDP + phosphate + 2 H(+) [RHEA:15753]
Step 2 of 2: adenylosuccinate lyase (EC 4.3.2.2). Genes: JCM16776_1476 (A0A510JPG6)
  N(6)-(1,2-dicarboxyethyl)-AMP = fumarate + AMP [RHEA:16853]
  (2S)-2-[5-amino-1-(5-phospho-beta-D-ribosyl)imidazole-4-carboxamido]succinate = 5-amino-1-(5-phospho-beta-D-ribosyl)imidazole-4-carboxamide + fumarate [RHEA:23920]
